A KEGG organism pathway
Organism: Shewanella livingstonensis (Prokaryotes > Bacteria > other Gammaproteobacteria > Shewanella)
Projected from a reference pathway through KEGG orthologs, so not all of it need apply to this organism.

## Interactions and regulation (reference wiring, genes placed by orthology)
  C18G peptide activates EGC82_07380 [phoQ]/EGC82_08650 [phoQ].
  EGC82_07380 [phoQ]/EGC82_08650 [phoQ] activates EGC82_07385 [phoP]/EGC82_08655 [phoP].
  EGC82_08230 [sapA] binds EGC82_08225 [sapB].
  EGC82_20910 [cpxA] activates EGC82_10430 [cpxR]/EGC82_20905 [cpxR].
  EGC82_10430 [cpxR]/EGC82_20905 [cpxR] induces expression of EGC82_18885 [amiABC], EGC82_03535 [dsbA] and EGC82_17660 [PPIA].
  EGC82_08215 [sapD] binds EGC82_08225 [sapB].
  EGC82_08210 [sapF] binds EGC82_08220 [sapC].
  EGC82_02340 [acrA] group (EGC82_02340 [acrA], EGC82_06825 [acrA], EGC82_12235 [acrA], EGC82_13450 [acrA], EGC82_15265 [acrA]) binds EGC82_02345 [acrB] group (EGC82_02345 [acrB], EGC82_06820 [acrB], EGC82_12230 [acrB], EGC82_13455 [acrB], EGC82_15270 [acrB]).
  The complex of EGC82_02340 [acrA] group + EGC82_02345 [acrB] group binds tolC/EGC82_03190 [tolC].
  EGC82_14920 [lpxA] activates KDO2-lipid A.

## Genes
  EGC82_07380: GHKL domain-containing protein [K07637; EC 2.7.13.3]
  EGC82_08650: GHKL domain-containing protein [K07637; EC 2.7.13.3]
  EGC82_07385: DNA-binding response regulator [K07660]
  EGC82_08655: response regulator [K07660]
  EGC82_00095: phosphoethanolamine--lipid [K03760; EC 2.7.8.43]
  EGC82_08230: ABC transporter substrate-binding protein [K19226]
  EGC82_08225: ABC transporter permease subunit [K19227]
  EGC82_08220: ABC transporter permease subunit [K19228]
  EGC82_08215: ATP-binding cassette domain-containing protein [K19229]
  EGC82_08210: ATP-binding cassette domain-containing protein [K19230]
  EGC82_20910: HAMP domain-containing protein [K07640; EC 2.7.13.3]
  EGC82_10430: DNA-binding response regulator [K07662]
  EGC82_20905: response regulator [K07662]
  EGC82_18885: AMIN domain-containing protein [K01448; EC 3.5.1.28]
  EGC82_03535: thiol:disulfide interchange protein DsbA/DsbL [K03673; EC 1.8.4.15]
  EGC82_17660: peptidyl-prolyl cis-trans isomerase [K03767; EC 5.2.1.8]
  EGC82_02340: efflux RND transporter periplasmic adaptor subunit [K03585]
  EGC82_06825: efflux RND transporter periplasmic adaptor subunit [K03585]
  EGC82_12235: efflux RND transporter periplasmic adaptor subunit [K03585]
  EGC82_13450: efflux RND transporter periplasmic adaptor subunit [K03585]
  EGC82_15265: efflux RND transporter periplasmic adaptor subunit [K03585]
  EGC82_02345: efflux RND transporter permease subunit [K18138]
  EGC82_06820: efflux RND transporter permease subunit [K18138]
  EGC82_12230: efflux RND transporter permease subunit [K18138]
  EGC82_13455: efflux RND transporter permease subunit [K18138]
  EGC82_15270: efflux RND transporter permease subunit [K18138]
  EGC82_03190: TolC family protein [K12340]
  tolC (EGC82_19000): outer membrane channel protein TolC [K12340]
  EGC82_14920: acyl-ACP--UDP-N-acetylglucosamine O-acyltransferase [K00677; EC 2.3.1.129]

This pathway is Cationic antimicrobial peptide (CAMP) resistance - Shewanella livingstonensis.
KEGG pathway slj01503
Class: Human Diseases > Drug resistance: antimicrobial
